Gut microbiome atlas model msp_0807: Glyoxylate and dicarboxylate metabolism
Organism: unclassified Clostridiales 4 (metagenomic species pangenome msp_0807)
7 reactions.
The model file names no subsystems; reactions are grouped by the subsystem or pathway that their identifiers have in BiGG, VMH, KEGG or MetaCyc, so a group may be only a fragment of its pathway.

- NAD + Glycine + Tetrahydrofolate <-> NADH + CO2 + NH3 + 5-10-Methylenetetrahydrofolate in the cytosol. glycine synthase (EC 2.1.2.10), no gene assigned.
- H2O + 2-Phosphoglycolate -> Phosphate + H+ + Glycolate in the cytosol. 2-Phosphoglycolate phosphohydrolase (EC 3.1.3.18), no gene assigned.
- O2 + Glycolate -> H2O2 + Glyoxalate in the cytosol. (S)-2-Hydroxy-acid:oxygen 2-oxidoreductase (EC 1.1.3.15), no gene assigned.
- NADH + Glyoxalate + H+ -> NAD + Glycolate in the cytosol. Glycolate:NAD+ oxidoreductase (EC 1.1.1.26, 1.1.1.29), no gene assigned.
- NAD + 1,2-Ethanediol <-> NADH + H+ + Glycolaldehyde in the cytosol. Glycol:NAD+ oxidoreductase (EC 1.1.1.77), no gene assigned.
- H2O + NAD + Glycolaldehyde -> NADH + 2 H+ + Glycolate in the cytosol. glycolaldehyde:NAD+ oxidoreductase (EC 1.2.1.21), no gene assigned.
- NADPH + H+ + Acetoacetyl-CoA -> NADP + (R)-3-Hydroxybutanoyl-CoA in the cytosol. (R)-3-Hydroxybutanoyl-CoA:NADP+ oxidoreductase (EC 1.1.1.36), no gene assigned.